Organism: Acidilobus saccharovorans 345-15, genome GCF_000144915.1 (Crenarchaeota); 1 of 12 orthologous groups of one pathway present.

- AtpE, FoF1-type ATP synthase, membrane subunit c/Archaeal/vacuolar-type H+-ATPase, subunit K (COG0636; EC 7.1.2.2): ASAC_RS02035 (WP_013266312.1, 136 aa)
Not found in this genome: AtpA (COG0056), AtpD (COG0055), AtpG (COG0224), AtpH (COG0712), AtpC (COG0355), AtpB (COG0356), AtpF (COG0711), AtpI (COG3312), AtpZ (COG5336), Atp1 (COG5756), AtpR (COG5757)

Pathway or system: FoF1-type ATP synthase.
